A KEGG organism pathway
Organism: Bradyrhizobium commune (Prokaryotes > Bacteria > Alphaproteobacteria > Bradyrhizobium)
Derived from the reference map by orthology, which does not show that the pathway is active here.

Reaction sequence 1
1) Pyruvate + Thiamin diphosphate => 2-(alpha-Hydroxyethyl)thiamine diphosphate. Pyruvate + Thiamin diphosphate <=> 2-(alpha-Hydroxyethyl)thiamine diphosphate + CO2 (R00014, EC 1.2.4.1). Catalysed by pyruvate dehydrogenase E1 component subunit alpha: pdhA (IC761_17110); pyruvate dehydrogenase E1 component subunit beta: IC761_17115; pyruvate dehydrogenase E1 component: IC761_25250.
2) 2-(alpha-Hydroxyethyl)thiamine diphosphate + Enzyme N6-(lipoyl)lysine <=> [Dihydrolipoyllysine-residue acetyltransferase] S-acetyldihydrolipoyllysine + Thiamin diphosphate (R03270, EC 1.2.4.1). Catalysed by pyruvate dehydrogenase E1 component subunit alpha: pdhA; pyruvate dehydrogenase E1 component subunit beta: IC761_17115; pyruvate dehydrogenase E1 component: IC761_25250.
3) [Dihydrolipoyllysine-residue acetyltransferase] S-acetyldihydrolipoyllysine <=> Acetyl-CoA + Enzyme N6-(dihydrolipoyl)lysine. Acetyl-CoA + Enzyme N6-(dihydrolipoyl)lysine <=> CoA + [Dihydrolipoyllysine-residue acetyltransferase] S-acetyldihydrolipoyllysine (R02569, EC 2.3.1.12). Catalysed by pyruvate dehydrogenase E2 component (dihydrolipoyllysine-residue acetyltransferase): IC761_17125.
- Alternative to steps 1-3: Pyruvate => Acetyl-CoA. Pyruvate + CoA + NAD+ <=> Acetyl-CoA + CO2 + NADH + H+ (R00209, EC 1.2.1.104). Catalysed by pyruvate dehydrogenase E1 component subunit alpha: pdhA; pyruvate dehydrogenase E1 component subunit beta: IC761_17115; pyruvate dehydrogenase E1 component: IC761_25250; dihydrolipoyl dehydrogenase: IC761_01935, lpdA (IC761_17130); pyruvate dehydrogenase E2 component (dihydrolipoyllysine-residue acetyltransferase): IC761_17125. Alternatively: 2 Reduced ferredoxin + Acetyl-CoA + CO2 + 2 H+ <=> 2 Oxidized ferredoxin + Pyruvate + CoA (R01196, EC 1.2.7.11). Catalysed by 2-oxoglutarate/2-oxoacid ferredoxin oxidoreductase subunit alpha: IC761_08215; 2-oxoglutarate/2-oxoacid ferredoxin oxidoreductase subunit beta: IC761_08210.
4) Enzyme N6-(dihydrolipoyl)lysine <=> Enzyme N6-(lipoyl)lysine. Enzyme N6-(dihydrolipoyl)lysine + NAD+ <=> Enzyme N6-(lipoyl)lysine + NADH + H+ (R07618, EC 1.8.1.4). Catalysed by dihydrolipoyl dehydrogenase: IC761_01935, lpdA.

Reaction sequence 2
1) Acetyl-CoA <=> Acetyl phosphate. Acetyl-CoA + Orthophosphate <=> CoA + Acetyl phosphate (R00230, EC 2.3.1.8). Catalysed by phosphate acetyltransferase: IC761_10160.
2) Acetyl phosphate <=> Acetate. ATP + Acetate <=> ADP + Acetyl phosphate (R00315, EC 2.7.2.1). Catalysed by acetate kinase: IC761_26695, IC761_10165.

Reaction sequence 3
1) Phosphoenolpyruvate + CO2 => Oxaloacetate. Orthophosphate + Oxaloacetate <=> H2O + Phosphoenolpyruvate + CO2 (R00345, EC 4.1.1.31). Catalysed by phosphoenolpyruvate carboxylase: ppc (IC761_24625).
2) Oxaloacetate <=> (S)-Malate. (S)-Malate + NAD+ <=> Oxaloacetate + NADH + H+ (R00342, EC 1.1.1.37). Catalysed by malate dehydrogenase: mdh (IC761_01895).

Reaction sequence 4
1) (S)-Malate <=> Pyruvate + CO2. (S)-Malate + NADP+ <=> Pyruvate + CO2 + NADPH + H+ (R00216, EC 1.1.1.40). Catalysed by malate dehydrogenase (oxaloacetate-decarboxylating)(NADP+): IC761_09680, IC761_20550.
2) Pyruvate <=> Phosphoenolpyruvate. ATP + Pyruvate + Orthophosphate <=> AMP + Phosphoenolpyruvate + Diphosphate (R00206, EC 2.7.9.1). Catalysed by pyruvate, orthophosphate dikinase: IC761_26585.

Further reactions
- Phosphoenolpyruvate => Pyruvate. ATP + Pyruvate <=> ADP + Phosphoenolpyruvate (R00200, EC 2.7.1.40). Catalysed by pyruvate kinase: pyk (IC761_06180).
- Acetyl phosphate => Acetate. Acetyl phosphate + H2O <=> Acetate + Orthophosphate (R00317, EC 3.6.1.7). Catalysed by acylphosphatase: IC761_15060.
- Acetate <=> Acetyl-CoA. ATP + Acetate + CoA <=> ADP + Acetyl-CoA + Orthophosphate (R00229, EC 6.2.1.13). Catalysed by acetate---CoA ligase (ADP-forming): IC761_22765.
- Acetate <=> Acetyl adenylate. ATP + Acetate <=> Diphosphate + Acetyl adenylate (R00316, EC 6.2.1.1). Catalysed by acetyl-CoA synthetase: IC761_29555, acs (IC761_01295), IC761_21360.
- Acetyl adenylate <=> Acetyl-CoA. Acetyl adenylate + CoA <=> AMP + Acetyl-CoA (R00236, EC 6.2.1.1). Catalysed by acetyl-CoA synthetase: IC761_29555, acs, IC761_21360.
- Acetyl-CoA => Acetoacetyl-CoA. 2 Acetyl-CoA <=> CoA + Acetoacetyl-CoA (R00238, EC 2.3.1.9). Catalysed by acetyl-CoA C-acetyltransferase: IC761_24720, IC761_27190, IC761_31100, IC761_32815, IC761_34145, IC761_02845, IC761_05045, IC761_07215, IC761_10605, IC761_14830, IC761_21410, IC761_21540.
- Acetyl-CoA => (S)-Malate. (S)-Malate + CoA <=> Acetyl-CoA + H2O + Glyoxylate (R00472, EC 2.3.3.9). Catalysed by malate synthase: IC761_05395.
- Oxaloacetate => Pyruvate. Oxaloacetate <=> Pyruvate + CO2 (R00217, EC 4.1.1.112). Catalysed by oxaloacetate decarboxylase: IC761_15055.
- Pyruvate => Acetate. Pyruvate + Ubiquinone + H2O <=> Acetate + Ubiquinol + CO2 (R03145, EC 1.2.5.1). Catalysed by pyruvate dehydrogenase (quinone): poxB (IC761_29265), IC761_09985, IC761_12090.
- Acetyl-CoA => Malonyl-CoA. ATP + Acetyl-CoA + HCO3- <=> ADP + Orthophosphate + Malonyl-CoA (R00742, EC 6.4.1.2). Catalysed by acetyl-CoA carboxylase, biotin carboxylase subunit: accC (IC761_30345), IC761_30580, accC (IC761_19860); acetyl-CoA carboxylase carboxyl transferase subunit alpha: IC761_03010; acetyl-CoA carboxylase carboxyl transferase subunit beta: IC761_00420; acetyl-CoA carboxylase biotin carboxyl carrier protein: IC761_30350, IC761_30575, IC761_19855.
- Acetyl-CoA => alpha-Isopropylmalate. alpha-Isopropylmalate + CoA <=> Acetyl-CoA + 3-Methyl-2-oxobutanoic acid + H2O (R01213, EC 2.3.3.13). Catalysed by 2-isopropylmalate synthase: IC761_09845, IC761_22175.
- (R)-Lactate => Pyruvate. (R)-Lactate + 2 Ferricytochrome c <=> Pyruvate + 2 Ferrocytochrome c + 2 H+ (R00197, EC 1.1.2.4). Catalysed by D-lactate dehydrogenase (cytochrome): IC761_09255, IC761_17695.
- Oxaloacetate <=> Phosphoenolpyruvate. ATP + Oxaloacetate <=> ADP + Phosphoenolpyruvate + CO2 (R00341, EC 4.1.1.49). Catalysed by phosphoenolpyruvate carboxykinase (ATP): IC761_03925.
- Phosphoenolpyruvate => Pyruvate. Nucleoside triphosphate + Pyruvate <=> NDP + Phosphoenolpyruvate (R02320, EC 2.7.1.40). Catalysed by pyruvate kinase: pyk.
- (S)-Malate <=> Fumarate. (S)-Malate <=> Fumarate + H2O (R01082, EC 4.2.1.2). Catalysed by fumarate hydratase, class I: IC761_12665; fumarate hydratase, class II: fumC (IC761_09450).
- (S)-Lactate => Pyruvate. (S)-Lactate + 2 Ferricytochrome c <=> Pyruvate + 2 Ferrocytochrome c + 2 H+ (R00196, EC 1.1.2.3). Catalysed by L-lactate dehydrogenase (cytochrome): IC761_31150.
- Acetaldehyde <=> Acetate. Acetaldehyde + NAD+ + H2O <=> Acetate + NADH + H+ (R00710, EC 1.2.1.3). Catalysed by aldehyde dehydrogenase (NAD+): IC761_25245, IC761_32220, IC761_22250.
- Ethanol <=> Acetaldehyde. Ethanol + NAD+ <=> Acetaldehyde + NADH + H+ (R00754, EC 1.1.1.1). Catalysed by S-(hydroxymethyl)glutathione dehydrogenase / alcohol dehydrogenase: IC761_33585, IC761_10430; alcohol dehydrogenase, propanol-preferring: IC761_20755, IC761_25385.
- (R)-S-Lactoylglutathione => (R)-Lactate. (R)-S-Lactoylglutathione + H2O <=> Glutathione + (R)-Lactate (R01736, EC 3.1.2.6). Catalysed by hydroxyacylglutathione hydrolase: IC761_35490, gloB (IC761_02865).
- (R)-Lactaldehyde <=> Methylglyoxal. (R)-Lactaldehyde + NAD+ <=> Methylglyoxal + NADH + H+ (R02527, EC 1.1.1.79). Catalysed by glyoxylate/hydroxypyruvate reductase: IC761_05980, IC761_08385.
- (R)-S-Lactoylglutathione <=> Methylglyoxal. (R)-S-Lactoylglutathione <=> Glutathione + Methylglyoxal (R02530, EC 4.4.1.5). Catalysed by lactoylglutathione lyase: IC761_18905.
- Ethanol <=> Acetaldehyde. Ethanol + 2 Ferricytochrome c <=> 2 Ferrocytochrome c + Acetaldehyde + 2 H+ (R05198, EC 1.1.2.8). Catalysed by alcohol dehydrogenase (cytochrome c): IC761_10470.

Compounds on the reference map, across all species
Pyruvate; Acetyl-CoA; Acetate; Oxaloacetate; Succinate; Formate; Thiamin diphosphate; Phosphoenolpyruvate; Malonyl-CoA; Acetaldehyde; Fumarate; (S)-Malate; (S)-Lactate; Acetyl phosphate; (R)-Lactate; Acetoacetyl-CoA; (S)-Lactaldehyde; Ethanol; Methylglyoxal; (R)-Lactaldehyde; (R)-2-Hydroxybutane-1,2,4-tricarboxylate; (R)-2-Ethylmalate; alpha-Isopropylmalate; Acetylenedicarboxylate; (R)-S-Lactoylglutathione; 2-Hydroxyethylenedicarboxylate; 2-(alpha-Hydroxyethyl)thiamine diphosphate; Acetyl adenylate; 2-Propylmalate; Enzyme N6-(lipoyl)lysine; Enzyme N6-(dihydrolipoyl)lysine; [Dihydrolipoyllysine-residue acetyltransferase] S-acetyldihydrolipoyllysine

This pathway is Pyruvate metabolism - Bradyrhizobium commune.
KEGG pathway bcou00620
Class: Metabolism > Carbohydrate metabolism

Modules complete in this genome
- Phosphate acetyltransferase-acetate kinase pathway, acetyl-CoA => acetate (M00579)
- CAM (Crassulacean acid metabolism), dark (M00168)
- Pyruvate oxidation, pyruvate => acetyl-CoA (M00307)
- CAM (Crassulacean acid metabolism), light (M00169)

Related pathways
- Glycolysis / Gluconeogenesis; Citrate cycle (TCA cycle); Fatty acid biosynthesis; Alanine, aspartate and glutamate metabolism; Glycine, serine and threonine metabolism; Valine, leucine and isoleucine biosynthesis; Lysine biosynthesis; Glyoxylate and dicarboxylate metabolism; Propanoate metabolism; Butanoate metabolism; Nicotinate and nicotinamide metabolism; Biosynthesis of enediyne antibiotics
